Organism: Thermoactinomyces daqus. Proteins placed by automatic annotation (unreviewed entries).

Member: glycine hydroxymethyltransferase (EC 2.1.2.1). Genes: glyA (H1164_02865, A0A7W2AH61)
  (6R)-5,10-methylene-5,6,7,8-tetrahydrofolate + glycine + H2O = (6S)-5,6,7,8-tetrahydrofolate + L-serine [RHEA:15481]
Member: methylenetetrahydrofolate dehydrogenase (NADP(+)) (EC 1.5.1.5); methenyltetrahydrofolate cyclohydrolase (EC 3.5.4.9). Genes: folD (H1164_08655, A0A7W1XA81)
  (6R)-5,10-methylene-5,6,7,8-tetrahydrofolate + NADP(+) = (6R)-5,10-methenyltetrahydrofolate + NADPH [RHEA:22812]
  (6R)-5,10-methenyltetrahydrofolate + H2O = (6R)-10-formyltetrahydrofolate + H(+) [RHEA:23700]
Other members. Genes: H1164_10410 (A0A7W1XB24)

Pathway: tetrahydrofolate interconversion (one-carbon metabolism) in Thermoactinomyces daqus.
